Pathway: RNA polymerase - Propioniciclava sp. MC1595
KEGG pathway brt03020
Organism: Propioniciclava sp. MC1595 (Prokaryotes > Bacteria > Actinomycetota > Propioniciclava)
Genes are placed on KEGG's reference pathway by orthology. The organism may not use every step.
Class: Genetic Information Processing > Transcription

Genes:
rpoB (J4N02_12320): DNA-directed RNA polymerase subunit beta [K03043; EC 2.7.7.6]
J4N02_12315: DNA-directed RNA polymerase subunit beta' [K03046; EC 2.7.7.6]
J4N02_12030: DNA-directed RNA polymerase subunit alpha [K03040; EC 2.7.7.6]
J4N02_08575: DNA-directed RNA polymerase subunit omega [K03060; EC 2.7.7.6]
